Phosphonate and phosphinate metabolism - Pseudobacter ginsenosidimutans
KEGG pathway pgo00440
Organism: Pseudobacter ginsenosidimutans (Prokaryotes > Bacteria > Bacteroidota > Pseudobacter)
Derived from the reference map by orthology, which does not show that the pathway is active here.
Class: Metabolism > Metabolism of other amino acids

Reactions
* alpha-D-Ribose 1,2-cyclic phosphate 5-phosphate => D-Ribose 1,5-bisphosphate. alpha-D-Ribose 1,2-cyclic phosphate 5-phosphate + H2O <=> D-Ribose 1,5-bisphosphate (R10205, EC 3.1.4.55). Catalysed by phosphoribosyl 1,2-cyclic phosphate phosphodiesterase: FSB84_09960.
* 2-Aminoethylphosphonate => (2-Amino-1-hydroxyethyl)phosphonate. 2-Aminoethylphosphonate + 2-Oxoglutarate + Oxygen <=> (2-Amino-1-hydroxyethyl)phosphonate + Succinate + CO2 (R10724, EC 1.14.11.46). Catalysed by 2-aminoethylphosphonate dioxygenase: FSB84_15750.
* 2-Aminoethylphosphonate => 2-Acetamidoethylphosphonate. Acetyl-CoA + 2-Aminoethylphosphonate <=> 2-Acetamidoethylphosphonate + CoA (R11479, EC 2.3.1.280). Catalysed by (aminoalkyl)phosphonate N-acetyltransferase / [protein]-L-lysine N-acetyltransferase: FSB84_08585.
